Protein homeostasis > ubiquitin-proteasome system > ubiquitin-fold protein conjugation > Cullin-based ubiquitylation complexes > SKP1-CUL1-FBX (SCF) E3 ubiquitin ligase complexes > scaffold component CUL1/CUL2
Ananas comosus, MapMan bin assignment (PLAZA 5.0)

Identifier: 19.2.2.8.1.1
Parent bin: Protein homeostasis > ubiquitin-proteasome system > ubiquitin-fold protein conjugation > Cullin-based ubiquitylation complexes > SKP1-CUL1-FBX (SCF) E3 ubiquitin ligase complexes

Genes assigned to this bin (5):
Aco020260 Aco002432 LOC109728046 Aco020262 Aco002431
